Hexose metabolism in Flavobacterium restrictum

Class: Carbohydrate metabolism. Proteins placed by automatic annotation (unreviewed entries).

Member: aldose 1-epimerase (EC 5.1.3.3). Genes: FNW21_11850 (A0A553DYI1), FNW21_08900 (A0A553E3B1), FNW21_07220 (A0A553E4L4)
  alpha-D-glucose = beta-D-glucose [RHEA:10264]
